EPAC1 and PKA reduction of retinal inflammation
Organism: Sus scrofa. WikiPathways WP5440.
This pathway was inferred from Homo sapiens pathway WP5440.gpml (WP5440_r141591) with a 83.0% conversion rate.
Classified as: protein kinase A (PKA) signaling pathway; diabetic retinopathy

Liu et al. (2022) note: "PKA and Epac1 regulated Nek7/NLRP3 signaling proteins. The schematic depicts the signaling pathway of PKA and Epac1 inhibition of Nek7 and NLRP3 signaling proteins to reduce retinal inflammation."

This pathway diagram was derived from https://pfocr.wikipathways.org/figures/PMC8762717__iovs-63-1-14-f009.html.

Interactions (the order is not curated; it follows the arrows of the diagram):
1. RAPGEF3 inhibits NEK7
2. NEK7 stimulates NLRP3
3. NLRP3 stimulates IL1B
4. IL1B stimulates Retinal inflammation
5. Retinal inflammation stimulates Diabetic retinopathy
6. PKA inhibits NEK7

Also drawn, without a connecting line: PKA type I (PRKACA:PRKACB:PRKAR1A:PRKAR1B complex); PKA type II (PRKAR1B:PRKACA:PRKACB:PRKAR2A complex)

Genes and proteins (9): NEK7, RAPGEF3, PRKACA, PRKACB, PRKAR1A, NLRP3, IL1B, PRKAR1B, PRKAR2A

Diagram labels: Legend; PKA; Mainly in cytosol; Mainly bound to membranes and microtubules
References:
- Liu L et al. (2022) PKA and Epac1 Reduce Nek7 to Block the NLRP3 Inflammasome Proteins in the Retinal Vasculature. Invest Ophthalmol Vis Sci. PMID 35006270